Quorum sensing - Candidatus Thiothrix putei
KEGG pathway tput02024
Organism: Candidatus Thiothrix putei (Prokaryotes > Bacteria > other Gammaproteobacteria > Thiothrix)
Projected from a reference pathway through KEGG orthologs, so not all of it need apply to this organism.
Only part of this genome's gene assignments is listed here.
Class: Cellular Processes > Cellular community - prokaryotes

[Genes]
  QJT81_19990: glutamyl endopeptidase [K01318; EC 3.4.21.19]
  aroG (QJT81_10985): 3-deoxy-7-phosphoheptulonate synthase [K01626; EC 2.5.1.54]
  trpE (QJT81_09155): anthranilate synthase component I [K01657; EC 4.1.3.27]
  QJT81_09145: aminodeoxychorismate/anthranilate synthase component II [K01658; EC 4.1.3.27]
  QJT81_19765: AMP-binding protein [K01897; EC 6.2.1.3]
  secA (QJT81_06800): preprotein translocase subunit SecA [K03070; EC 7.4.2.8]
  secB (QJT81_01410): preprotein translocase subunit SecB [K03071]
  secE (QJT81_18700): preprotein translocase subunit SecE [K03073]
  secG (QJT81_16790): preprotein translocase subunit SecG [K03075]
  secY (QJT81_18535): preprotein translocase subunit SecY [K03076]
  ffh (QJT81_06840): signal recognition particle subunit SRP54 [K03106; EC 3.6.5.4]
  ftsY (QJT81_05060): fused signal recognition particle receptor [K03110]
  yajC (QJT81_15825): preprotein translocase subunit YajC [K03210]
  yidC (QJT81_00545): YidC/Oxa1 family membrane protein insertase [K03217]
  hfq (QJT81_19905): host factor-I protein [K03666]
  ribD (QJT81_16250): diaminohydroxyphosphoribosylaminopyrimidine deaminase / 5-amino-6-(5-phosphoribosylamino)uracil reductase [K11752; EC 3.5.4.26, 1.1.1.193]
  oppB (QJT81_07640): oligopeptide transport system permease protein [K15581]
  QJT81_08325: ABC transporter ATP-binding protein [K15583]
